# Cell cycle organisation > mitosis and meiosis > chromatin condensation > condensin I complex

Organism: Triticum dicoccoides
Source: MapMan bin assignment (PLAZA 5.0)

Cell cycle organisation > mitosis and meiosis > chromatin condensation > condensin I complex > component CAP-D2A (2):
TRIDC2BG019310, TRIDC2AG015990

Cell cycle organisation > mitosis and meiosis > chromatin condensation > condensin I complex > component CAP-G (2):
LOC119329246, LOC119337059

Cell cycle organisation > mitosis and meiosis > chromatin condensation > condensin I complex > component CAP-H (4):
- LOC119317901 (condensin complex subunit 2-like)
- LOC119323354 (condensin complex subunit 2-like)
- TRIDC3AG029820
- TRIDC3BG033900

Identifier: 13.3.1.2
Parent bin: Cell cycle organisation > mitosis and meiosis > chromatin condensation
Child terms with annotated genes: Cell cycle organisation > mitosis and meiosis > chromatin condensation > condensin I complex > component CAP-D2A (2); Cell cycle organisation > mitosis and meiosis > chromatin condensation > condensin I complex > component CAP-G (2); Cell cycle organisation > mitosis and meiosis > chromatin condensation > condensin I complex > component CAP-H (4)
